phaeogem Chrysoparadoxa australica: L-phenylalanine degradation III
Organism: Chrysoparadoxa australica
3 reactions and 44 genes.

- pyruvate + L-phenylalanine ⇌ 3-phenyl-2-oxopropanoate + L-alanine in the cytosol. L-Phenylalanine(L-histidine):pyruvate aminotransferase, encoded by (C_australica_Contig_972_1_2) or (C_australica_Contig_16908_1_1).
- L-phenylalanine + 2-oxoglutarate ⇌ 3-phenyl-2-oxopropanoate + L-glutamate in the cytosol. L-Phenylalanine:2-oxoglutarate aminotransferase, encoded by (C_australica_Contig_51_8_2) or (C_australica_Contig_234_13_4) or (C_australica_Contig_88_22_2) or (C_australica_Contig_16646_1_1) or (C_australica_Contig_1168_1_1) or (C_australica_Contig_4268_1_1) or (C_australica_Contig_10406_1_1 and C_australica_Contig_992_4_1) or (C_australica_Contig_5652_2_1) or (C_australica_Contig_7_51_1 and C_australica_Contig_470_6_1) or (C_australica_Contig_4326_1_1 and C_australica_Contig_12121_1_1) or (C_australica_Contig_9864_1_1).
- 2-phenylethanol + NAD+ ⇌ H+ + phenylacetaldehyde + NADH in the cytosol. Phenylethylalcohol:NAD+ oxidoreductase, encoded by (C_australica_Contig_1426_1_6) or (C_australica_Contig_935_1_1) or (C_australica_Contig_173_22_1) or (C_australica_Contig_921_1_10) or (C_australica_Contig_319_4_1) or (C_australica_Contig_1077_3_1) or (C_australica_Contig_451_3_1) or (C_australica_Contig_1738_1_1) or (C_australica_Contig_18545_1_1) or (C_australica_Contig_7636_1_1) or (C_australica_Contig_4966_1_1 and C_australica_Contig_5468_1_1 and C_australica_Contig_2773_2_1 and C_australica_Contig_2737_2_1 and C_australica_Contig_5054_2_1) or (C_australica_Contig_10840_1_1 and C_australica_Contig_12563_1_1 and C_australica_Contig_18545_1_1) or (C_australica_Contig_1628_4_1) or (C_australica_Contig_12563_1_1 and C_australica_Contig_18545_1_1) or (C_australica_Contig_10840_1_1) or (C_australica_Contig_6396_1_1 and C_australica_Contig_21752_1_1) or (C_australica_Contig_18300_1_1) or (C_australica_Contig_2773_2_1) or (C_australica_Contig_25_28_1) or (C_australica_Contig_5434_2_1 and C_australica_Contig_62_12_1) or (C_australica_Contig_2737_2_1) or (C_australica_Contig_12563_1_1) or (C_australica_Contig_4966_1_1) or (C_australica_Contig_10829_1_1 and C_australica_Contig_21303_1_1 and C_australica_Contig_19427_1_1) or (C_australica_Contig_3836_2_1).

Genes: C_australica_Contig_972_1_2, C_australica_Contig_16908_1_1, C_australica_Contig_51_8_2, C_australica_Contig_234_13_4, C_australica_Contig_88_22_2, C_australica_Contig_16646_1_1, C_australica_Contig_1168_1_1, C_australica_Contig_4268_1_1, C_australica_Contig_10406_1_1, C_australica_Contig_992_4_1, C_australica_Contig_5652_2_1, C_australica_Contig_7_51_1, C_australica_Contig_470_6_1, C_australica_Contig_4326_1_1, C_australica_Contig_12121_1_1, C_australica_Contig_9864_1_1, C_australica_Contig_1426_1_6, C_australica_Contig_935_1_1, C_australica_Contig_173_22_1, C_australica_Contig_921_1_10, C_australica_Contig_319_4_1, C_australica_Contig_1077_3_1, C_australica_Contig_451_3_1, C_australica_Contig_1738_1_1, C_australica_Contig_18545_1_1, C_australica_Contig_7636_1_1, C_australica_Contig_4966_1_1, C_australica_Contig_5468_1_1, C_australica_Contig_2773_2_1, C_australica_Contig_2737_2_1, C_australica_Contig_5054_2_1, C_australica_Contig_10840_1_1, C_australica_Contig_12563_1_1, C_australica_Contig_1628_4_1, C_australica_Contig_6396_1_1, C_australica_Contig_21752_1_1, C_australica_Contig_18300_1_1, C_australica_Contig_25_28_1, C_australica_Contig_5434_2_1, C_australica_Contig_62_12_1, C_australica_Contig_10829_1_1, C_australica_Contig_21303_1_1, C_australica_Contig_19427_1_1, C_australica_Contig_3836_2_1